A KEGG organism pathway
Organism: Pelagovum pacificum (Prokaryotes > Bacteria > Alphaproteobacteria > Pelagovum)
Genes are placed on KEGG's reference pathway by orthology. The organism may not use every step.

## Reactions
  L-Tyrosine <=> 3-(4-Hydroxyphenyl)pyruvate. L-Tyrosine + 2-Oxoglutarate <=> 3-(4-Hydroxyphenyl)pyruvate + L-Glutamate (R00734, EC 2.6.1.1, 2.6.1.9). Catalysed by aspartate aminotransferase: I8N54_05690; aspartate aminotransferase: I8N54_17755; histidinol-phosphate aminotransferase: I8N54_12035, I8N54_14975.
  3-Fumarylpyruvate => Pyruvate + Fumarate. 3-Fumarylpyruvate + H2O <=> Fumarate + Pyruvate (R01085, EC 3.7.1.20). Catalysed by fumarylpyruvate hydrolase: I8N54_07350.
  2,4-Dihydroxyhept-2-enedioate => Succinate semialdehyde. Succinate semialdehyde + Pyruvate <=> 2,4-Dihydroxyhept-2-enedioate (R01647, EC 4.1.2.52). Catalysed by 4-hydroxy-2-oxoheptanedioate aldolase: I8N54_00065.
  Succinate semialdehyde => Succinate. Succinate semialdehyde + NAD+ + H2O <=> Succinate + NADH + H+ (R00713, EC 1.2.1.16). Catalysed by succinate-semialdehyde dehydrogenase / glutarate-semialdehyde dehydrogenase: I8N54_15600.
  Succinate semialdehyde => Succinate. Succinate semialdehyde + NADP+ + H2O <=> Succinate + NADPH + H+ (R00714, EC 1.2.1.16, 1.2.1.79). Catalysed by succinate-semialdehyde dehydrogenase / glutarate-semialdehyde dehydrogenase: I8N54_15600.
  3,4-Dihydroxyphenylethyleneglycol <=> 3,4-Dihydroxymandelaldehyde. 3,4-Dihydroxyphenylethyleneglycol + NAD+ <=> 3,4-Dihydroxymandelaldehyde + NADH + H+ (R04880, EC 1.1.1.1). Catalysed by S-(hydroxymethyl)glutathione dehydrogenase / alcohol dehydrogenase: I8N54_19670; alcohol dehydrogenase, propanol-preferring: I8N54_11000.

This pathway is Tyrosine metabolism - Pelagovum pacificum.
KEGG pathway ppaf00350
Class: Metabolism > Amino acid metabolism
